Regulon: Ciclev10006161m.g targets
Species: Citrus clementina
Database: PlantRegMap
Method: promoter scan with the factor's binding motif, no further support

Genes with the motif in their promoter (1163):
Ciclev10000060m.g Ciclev10000085m.g Ciclev10000089m.g Ciclev10000100m.g Ciclev10000105m.g Ciclev10000119m.g Ciclev10000127m.g Ciclev10000185m.g Ciclev10000203m.g Ciclev10000264m.g Ciclev10000268m.g Ciclev10000286m.g Ciclev10000349m.g Ciclev10000355m.g Ciclev10000358m.g Ciclev10000387m.g Ciclev10000454m.g Ciclev10000487m.g Ciclev10000544m.g Ciclev10000585m.g Ciclev10000623m.g Ciclev10000630m.g Ciclev10000643m.g Ciclev10000664m.g Ciclev10000709m.g
Ciclev10000724m.g Ciclev10000751m.g Ciclev10000781m.g Ciclev10000841m.g Ciclev10000878m.g Ciclev10000897m.g Ciclev10000968m.g Ciclev10001011m.g Ciclev10001070m.g Ciclev10001077m.g Ciclev10001115m.g Ciclev10001152m.g Ciclev10001305m.g Ciclev10001336m.g Ciclev10001378m.g Ciclev10001384m.g Ciclev10001401m.g Ciclev10001417m.g Ciclev10001438m.g Ciclev10001512m.g Ciclev10001543m.g Ciclev10001677m.g Ciclev10001704m.g Ciclev10001711m.g Ciclev10001724m.g
Ciclev10001737m.g Ciclev10001779m.g Ciclev10001827m.g Ciclev10001863m.g Ciclev10001867m.g Ciclev10001961m.g Ciclev10001981m.g Ciclev10002036m.g Ciclev10002042m.g Ciclev10002106m.g Ciclev10002149m.g Ciclev10002179m.g Ciclev10002197m.g Ciclev10002231m.g Ciclev10002288m.g Ciclev10002311m.g Ciclev10002395m.g Ciclev10002405m.g Ciclev10002430m.g Ciclev10002433m.g Ciclev10002439m.g Ciclev10002493m.g Ciclev10002596m.g Ciclev10002661m.g Ciclev10002708m.g
Ciclev10002721m.g Ciclev10002727m.g Ciclev10002739m.g Ciclev10002747m.g Ciclev10002749m.g Ciclev10002812m.g Ciclev10002827m.g Ciclev10002850m.g Ciclev10002862m.g Ciclev10002904m.g Ciclev10002910m.g Ciclev10002948m.g Ciclev10003001m.g Ciclev10003016m.g Ciclev10003030m.g Ciclev10003041m.g Ciclev10003070m.g Ciclev10003103m.g Ciclev10003115m.g Ciclev10003121m.g Ciclev10003133m.g Ciclev10003170m.g Ciclev10003174m.g Ciclev10003204m.g Ciclev10003211m.g
Ciclev10003229m.g Ciclev10003270m.g Ciclev10003276m.g Ciclev10003282m.g Ciclev10003333m.g Ciclev10003352m.g Ciclev10003357m.g Ciclev10003365m.g Ciclev10003367m.g Ciclev10003415m.g Ciclev10003419m.g Ciclev10003424m.g Ciclev10003455m.g Ciclev10003458m.g Ciclev10003473m.g Ciclev10003474m.g Ciclev10003485m.g Ciclev10003498m.g Ciclev10003543m.g Ciclev10003559m.g Ciclev10003562m.g Ciclev10003587m.g Ciclev10003600m.g Ciclev10003624m.g Ciclev10003640m.g
Ciclev10003687m.g Ciclev10003688m.g Ciclev10003700m.g Ciclev10003702m.g Ciclev10003704m.g Ciclev10003709m.g Ciclev10003714m.g Ciclev10003715m.g Ciclev10003801m.g Ciclev10003815m.g Ciclev10003840m.g Ciclev10003845m.g Ciclev10003896m.g Ciclev10003900m.g Ciclev10003915m.g Ciclev10003921m.g Ciclev10003962m.g Ciclev10003964m.g Ciclev10003995m.g Ciclev10004000m.g Ciclev10004008m.g Ciclev10004021m.g Ciclev10004030m.g Ciclev10004037m.g Ciclev10004059m.g
Ciclev10004064m.g Ciclev10004083m.g Ciclev10004088m.g Ciclev10004093m.g Ciclev10004103m.g Ciclev10004116m.g Ciclev10004130m.g Ciclev10004134m.g Ciclev10004202m.g Ciclev10004251m.g Ciclev10004283m.g Ciclev10004378m.g Ciclev10004380m.g Ciclev10004388m.g Ciclev10004390m.g Ciclev10004399m.g Ciclev10004429m.g Ciclev10004434m.g Ciclev10004499m.g Ciclev10004520m.g Ciclev10004534m.g Ciclev10004549m.g Ciclev10004566m.g Ciclev10004685m.g Ciclev10004734m.g
Ciclev10004753m.g Ciclev10004776m.g Ciclev10004886m.g Ciclev10004891m.g Ciclev10005020m.g Ciclev10005033m.g Ciclev10005042m.g Ciclev10005047m.g Ciclev10005058m.g Ciclev10005140m.g Ciclev10005174m.g Ciclev10005180m.g Ciclev10005202m.g Ciclev10005241m.g Ciclev10005242m.g Ciclev10005245m.g Ciclev10005246m.g Ciclev10005303m.g Ciclev10005316m.g Ciclev10005335m.g Ciclev10005370m.g Ciclev10005402m.g Ciclev10005433m.g Ciclev10005463m.g Ciclev10005468m.g
Ciclev10005478m.g Ciclev10005603m.g Ciclev10005740m.g Ciclev10005791m.g Ciclev10005849m.g Ciclev10005858m.g Ciclev10005891m.g Ciclev10005892m.g Ciclev10005901m.g Ciclev10006074m.g Ciclev10006075m.g Ciclev10006105m.g Ciclev10006110m.g Ciclev10006345m.g Ciclev10006370m.g Ciclev10006375m.g Ciclev10006416m.g Ciclev10006450m.g Ciclev10006460m.g Ciclev10006471m.g Ciclev10006475m.g Ciclev10006498m.g Ciclev10006514m.g Ciclev10006539m.g Ciclev10006542m.g
Ciclev10006544m.g Ciclev10006555m.g Ciclev10006561m.g Ciclev10006566m.g Ciclev10006603m.g Ciclev10006625m.g Ciclev10006629m.g Ciclev10006674m.g Ciclev10006690m.g Ciclev10006695m.g Ciclev10006717m.g Ciclev10006752m.g Ciclev10006755m.g Ciclev10006805m.g Ciclev10006815m.g Ciclev10006850m.g Ciclev10006857m.g Ciclev10006902m.g Ciclev10006985m.g Ciclev10006999m.g Ciclev10007014m.g Ciclev10007045m.g Ciclev10007052m.g Ciclev10007061m.g Ciclev10007126m.g
Ciclev10007137m.g Ciclev10007168m.g Ciclev10007172m.g Ciclev10007176m.g Ciclev10007179m.g Ciclev10007188m.g Ciclev10007196m.g Ciclev10007202m.g Ciclev10007216m.g Ciclev10007219m.g Ciclev10007299m.g Ciclev10007311m.g Ciclev10007350m.g Ciclev10007466m.g Ciclev10007505m.g Ciclev10007553m.g Ciclev10007563m.g Ciclev10007625m.g Ciclev10007654m.g Ciclev10007689m.g Ciclev10007734m.g Ciclev10007805m.g Ciclev10007816m.g Ciclev10007917m.g Ciclev10007999m.g
Ciclev10008006m.g Ciclev10008105m.g Ciclev10008126m.g Ciclev10008139m.g Ciclev10008140m.g Ciclev10008142m.g Ciclev10008166m.g Ciclev10008184m.g Ciclev10008229m.g Ciclev10008274m.g Ciclev10008275m.g Ciclev10008337m.g Ciclev10008357m.g Ciclev10008365m.g Ciclev10008392m.g Ciclev10008397m.g Ciclev10008413m.g Ciclev10008414m.g Ciclev10008432m.g Ciclev10008481m.g Ciclev10008690m.g Ciclev10008730m.g Ciclev10008768m.g Ciclev10008771m.g Ciclev10008872m.g
Ciclev10008915m.g Ciclev10008958m.g Ciclev10008994m.g Ciclev10009070m.g Ciclev10009108m.g Ciclev10009243m.g Ciclev10009260m.g Ciclev10009261m.g Ciclev10009264m.g Ciclev10009301m.g Ciclev10009497m.g Ciclev10009526m.g Ciclev10009624m.g Ciclev10009699m.g Ciclev10009763m.g Ciclev10009764m.g Ciclev10009783m.g Ciclev10009792m.g Ciclev10009855m.g Ciclev10009878m.g Ciclev10009917m.g Ciclev10009965m.g Ciclev10010011m.g Ciclev10010032m.g Ciclev10010108m.g
Ciclev10010127m.g Ciclev10010168m.g Ciclev10010172m.g Ciclev10010178m.g Ciclev10010198m.g Ciclev10010201m.g Ciclev10010264m.g Ciclev10010266m.g Ciclev10010274m.g Ciclev10010275m.g Ciclev10010298m.g Ciclev10010312m.g Ciclev10010331m.g Ciclev10010376m.g Ciclev10010415m.g Ciclev10010462m.g Ciclev10010475m.g Ciclev10010480m.g Ciclev10010485m.g Ciclev10010491m.g Ciclev10010512m.g Ciclev10010518m.g Ciclev10010593m.g Ciclev10010595m.g Ciclev10010604m.g
Ciclev10010629m.g Ciclev10010647m.g Ciclev10010648m.g Ciclev10010650m.g Ciclev10010652m.g Ciclev10010680m.g Ciclev10010734m.g Ciclev10010740m.g Ciclev10010745m.g Ciclev10010803m.g Ciclev10010813m.g Ciclev10010830m.g Ciclev10010835m.g Ciclev10010838m.g Ciclev10010897m.g Ciclev10010940m.g Ciclev10011009m.g Ciclev10011020m.g Ciclev10011104m.g Ciclev10011118m.g Ciclev10011129m.g Ciclev10011148m.g Ciclev10011184m.g Ciclev10011201m.g Ciclev10011228m.g
Ciclev10011247m.g Ciclev10011253m.g Ciclev10011254m.g Ciclev10011256m.g Ciclev10011273m.g Ciclev10011299m.g Ciclev10011300m.g Ciclev10011338m.g Ciclev10011347m.g Ciclev10011373m.g Ciclev10011386m.g Ciclev10011488m.g Ciclev10011539m.g Ciclev10011564m.g Ciclev10011626m.g Ciclev10011643m.g Ciclev10011689m.g Ciclev10011705m.g Ciclev10011776m.g Ciclev10011780m.g Ciclev10011822m.g Ciclev10011876m.g Ciclev10011898m.g Ciclev10011938m.g Ciclev10011945m.g
Ciclev10011953m.g Ciclev10011960m.g Ciclev10011968m.g Ciclev10011983m.g Ciclev10011992m.g Ciclev10012059m.g Ciclev10012060m.g Ciclev10012072m.g Ciclev10012140m.g Ciclev10012163m.g Ciclev10012199m.g Ciclev10012227m.g Ciclev10012318m.g Ciclev10012395m.g Ciclev10012479m.g Ciclev10012490m.g Ciclev10012505m.g Ciclev10012547m.g Ciclev10012588m.g Ciclev10012610m.g Ciclev10012623m.g Ciclev10012633m.g Ciclev10012647m.g Ciclev10012655m.g Ciclev10012677m.g
Ciclev10012705m.g Ciclev10012725m.g Ciclev10012771m.g Ciclev10012835m.g Ciclev10012903m.g Ciclev10012906m.g Ciclev10012924m.g Ciclev10013210m.g Ciclev10013231m.g Ciclev10013242m.g Ciclev10013246m.g Ciclev10013314m.g Ciclev10013323m.g Ciclev10013336m.g Ciclev10013340m.g Ciclev10013341m.g Ciclev10013372m.g Ciclev10013392m.g Ciclev10013396m.g Ciclev10013407m.g Ciclev10013414m.g Ciclev10013425m.g Ciclev10013461m.g Ciclev10013466m.g Ciclev10013479m.g
Ciclev10013493m.g Ciclev10013503m.g Ciclev10013509m.g Ciclev10013533m.g Ciclev10013551m.g Ciclev10013566m.g Ciclev10013602m.g Ciclev10013657m.g Ciclev10013682m.g Ciclev10013711m.g Ciclev10013714m.g Ciclev10013726m.g Ciclev10013733m.g Ciclev10013769m.g Ciclev10013779m.g Ciclev10013804m.g Ciclev10013824m.g Ciclev10013830m.g Ciclev10013851m.g Ciclev10013889m.g Ciclev10013896m.g Ciclev10013900m.g Ciclev10013934m.g Ciclev10013957m.g Ciclev10013990m.g
Ciclev10014018m.g Ciclev10014022m.g Ciclev10014023m.g Ciclev10014061m.g Ciclev10014062m.g Ciclev10014085m.g Ciclev10014097m.g Ciclev10014111m.g Ciclev10014131m.g Ciclev10014168m.g Ciclev10014257m.g Ciclev10014319m.g Ciclev10014347m.g Ciclev10014373m.g Ciclev10014380m.g Ciclev10014467m.g Ciclev10014520m.g Ciclev10014529m.g Ciclev10014538m.g Ciclev10014554m.g Ciclev10014606m.g Ciclev10014617m.g Ciclev10014636m.g Ciclev10014667m.g Ciclev10014684m.g
Ciclev10014741m.g Ciclev10014857m.g Ciclev10014865m.g Ciclev10014891m.g Ciclev10014919m.g Ciclev10014944m.g Ciclev10014958m.g Ciclev10015015m.g Ciclev10015036m.g Ciclev10015039m.g Ciclev10015043m.g Ciclev10015079m.g Ciclev10015200m.g Ciclev10015233m.g Ciclev10015235m.g Ciclev10015263m.g Ciclev10015299m.g Ciclev10015308m.g Ciclev10015323m.g Ciclev10015336m.g Ciclev10015338m.g Ciclev10015379m.g Ciclev10015398m.g Ciclev10015406m.g Ciclev10015437m.g
Ciclev10015455m.g Ciclev10015533m.g Ciclev10015576m.g Ciclev10015580m.g Ciclev10015596m.g Ciclev10015612m.g Ciclev10015649m.g Ciclev10015653m.g Ciclev10015676m.g Ciclev10015689m.g Ciclev10015715m.g Ciclev10015746m.g Ciclev10015769m.g Ciclev10015783m.g Ciclev10015826m.g Ciclev10015984m.g Ciclev10016041m.g Ciclev10016069m.g Ciclev10016071m.g Ciclev10016136m.g Ciclev10016151m.g Ciclev10016173m.g Ciclev10016274m.g Ciclev10016377m.g Ciclev10016436m.g
Ciclev10016456m.g Ciclev10016574m.g Ciclev10016598m.g Ciclev10016655m.g Ciclev10016724m.g Ciclev10016738m.g Ciclev10016752m.g Ciclev10016772m.g Ciclev10016791m.g Ciclev10016852m.g Ciclev10016918m.g Ciclev10016927m.g Ciclev10016954m.g Ciclev10016982m.g Ciclev10017044m.g Ciclev10017125m.g Ciclev10017185m.g Ciclev10017210m.g Ciclev10017248m.g Ciclev10017259m.g Ciclev10017288m.g Ciclev10017290m.g Ciclev10017346m.g Ciclev10017351m.g Ciclev10017418m.g
Ciclev10017445m.g Ciclev10017464m.g Ciclev10017472m.g Ciclev10017480m.g Ciclev10017490m.g Ciclev10017509m.g Ciclev10017520m.g Ciclev10017539m.g Ciclev10017544m.g Ciclev10017579m.g Ciclev10017581m.g Ciclev10017604m.g Ciclev10017612m.g Ciclev10017621m.g Ciclev10017632m.g Ciclev10017658m.g Ciclev10017661m.g Ciclev10017678m.g Ciclev10017703m.g Ciclev10017724m.g Ciclev10017725m.g Ciclev10017733m.g Ciclev10017747m.g Ciclev10017759m.g Ciclev10017760m.g
Ciclev10017778m.g Ciclev10017780m.g Ciclev10017808m.g Ciclev10017890m.g Ciclev10017907m.g Ciclev10017921m.g Ciclev10017985m.g Ciclev10018002m.g Ciclev10018016m.g Ciclev10018021m.g Ciclev10018028m.g Ciclev10018063m.g Ciclev10018089m.g Ciclev10018139m.g Ciclev10018145m.g Ciclev10018172m.g Ciclev10018173m.g Ciclev10018179m.g Ciclev10018188m.g Ciclev10018189m.g Ciclev10018200m.g Ciclev10018210m.g Ciclev10018215m.g Ciclev10018240m.g Ciclev10018248m.g
Ciclev10018269m.g Ciclev10018304m.g Ciclev10018322m.g Ciclev10018330m.g Ciclev10018336m.g Ciclev10018368m.g Ciclev10018386m.g Ciclev10018420m.g Ciclev10018441m.g Ciclev10018462m.g Ciclev10018464m.g Ciclev10018477m.g Ciclev10018479m.g Ciclev10018516m.g Ciclev10018574m.g Ciclev10018593m.g Ciclev10018602m.g Ciclev10018670m.g Ciclev10018688m.g Ciclev10018703m.g Ciclev10018707m.g Ciclev10018723m.g Ciclev10018726m.g Ciclev10018735m.g Ciclev10018792m.g
Ciclev10018793m.g Ciclev10018847m.g Ciclev10018877m.g Ciclev10018880m.g Ciclev10018915m.g Ciclev10018943m.g Ciclev10019079m.g Ciclev10019081m.g Ciclev10019090m.g Ciclev10019113m.g Ciclev10019132m.g Ciclev10019166m.g Ciclev10019179m.g Ciclev10019189m.g Ciclev10019256m.g Ciclev10019355m.g Ciclev10019370m.g Ciclev10019383m.g Ciclev10019431m.g Ciclev10019465m.g Ciclev10019473m.g Ciclev10019720m.g Ciclev10019753m.g Ciclev10019775m.g Ciclev10019813m.g
Ciclev10019912m.g Ciclev10019977m.g Ciclev10020004m.g Ciclev10020076m.g Ciclev10020156m.g Ciclev10020197m.g Ciclev10020223m.g Ciclev10020247m.g Ciclev10020276m.g Ciclev10020296m.g Ciclev10020323m.g Ciclev10020376m.g Ciclev10020382m.g Ciclev10020455m.g Ciclev10020545m.g Ciclev10020547m.g Ciclev10020548m.g Ciclev10020744m.g Ciclev10020781m.g Ciclev10020801m.g Ciclev10020815m.g Ciclev10020877m.g Ciclev10020947m.g Ciclev10020951m.g Ciclev10020958m.g
Ciclev10021009m.g Ciclev10021020m.g Ciclev10021075m.g Ciclev10021195m.g Ciclev10021224m.g Ciclev10021349m.g Ciclev10021409m.g Ciclev10021441m.g Ciclev10021444m.g Ciclev10021569m.g Ciclev10021605m.g Ciclev10021606m.g Ciclev10021696m.g Ciclev10021781m.g Ciclev10021791m.g Ciclev10021802m.g Ciclev10021910m.g Ciclev10021976m.g Ciclev10021992m.g Ciclev10022160m.g Ciclev10022186m.g Ciclev10022280m.g Ciclev10022378m.g Ciclev10022384m.g Ciclev10022385m.g
Ciclev10022428m.g Ciclev10022456m.g Ciclev10022492m.g Ciclev10022495m.g Ciclev10022662m.g Ciclev10022701m.g Ciclev10022757m.g Ciclev10022849m.g Ciclev10022875m.g Ciclev10022899m.g Ciclev10022932m.g Ciclev10022953m.g Ciclev10022976m.g Ciclev10023081m.g Ciclev10023087m.g Ciclev10023094m.g Ciclev10023105m.g Ciclev10023112m.g Ciclev10023129m.g Ciclev10023154m.g Ciclev10023156m.g Ciclev10023164m.g Ciclev10023173m.g Ciclev10023187m.g Ciclev10023188m.g
Ciclev10023210m.g Ciclev10023255m.g Ciclev10023256m.g Ciclev10023276m.g Ciclev10023326m.g Ciclev10023332m.g Ciclev10023403m.g Ciclev10023404m.g Ciclev10023445m.g Ciclev10023456m.g Ciclev10023486m.g Ciclev10023543m.g Ciclev10023545m.g Ciclev10023548m.g Ciclev10023551m.g Ciclev10023556m.g Ciclev10023587m.g Ciclev10023634m.g Ciclev10023659m.g Ciclev10023664m.g Ciclev10023672m.g Ciclev10023683m.g Ciclev10023699m.g Ciclev10023705m.g Ciclev10023711m.g
Ciclev10023728m.g Ciclev10023740m.g Ciclev10023822m.g Ciclev10023833m.g Ciclev10023872m.g Ciclev10023873m.g Ciclev10023875m.g Ciclev10023894m.g Ciclev10023897m.g Ciclev10023902m.g Ciclev10023904m.g Ciclev10023911m.g Ciclev10023914m.g Ciclev10023966m.g Ciclev10023985m.g Ciclev10023988m.g Ciclev10023995m.g Ciclev10024021m.g Ciclev10024033m.g Ciclev10024041m.g Ciclev10024060m.g Ciclev10024070m.g Ciclev10024072m.g Ciclev10024080m.g Ciclev10024085m.g
Ciclev10024114m.g Ciclev10024119m.g Ciclev10024222m.g Ciclev10024223m.g Ciclev10024246m.g Ciclev10024262m.g Ciclev10024282m.g Ciclev10024286m.g Ciclev10024296m.g Ciclev10024301m.g Ciclev10024310m.g Ciclev10024320m.g Ciclev10024364m.g Ciclev10024376m.g Ciclev10024392m.g Ciclev10024395m.g Ciclev10024396m.g Ciclev10024401m.g Ciclev10024422m.g Ciclev10024427m.g Ciclev10024461m.g Ciclev10024468m.g Ciclev10024490m.g Ciclev10024491m.g Ciclev10024521m.g
Ciclev10024523m.g Ciclev10024543m.g Ciclev10024544m.g Ciclev10024546m.g Ciclev10024561m.g Ciclev10024572m.g Ciclev10024574m.g Ciclev10024581m.g Ciclev10024590m.g Ciclev10024602m.g Ciclev10024615m.g Ciclev10024639m.g Ciclev10024670m.g Ciclev10024731m.g Ciclev10024791m.g Ciclev10024811m.g Ciclev10024845m.g Ciclev10024860m.g Ciclev10024893m.g Ciclev10024942m.g Ciclev10024982m.g Ciclev10025042m.g Ciclev10025076m.g Ciclev10025117m.g Ciclev10025122m.g
Ciclev10025142m.g Ciclev10025157m.g Ciclev10025160m.g Ciclev10025164m.g Ciclev10025318m.g Ciclev10025329m.g Ciclev10025339m.g Ciclev10025411m.g Ciclev10025479m.g Ciclev10025528m.g Ciclev10025555m.g Ciclev10025598m.g Ciclev10025619m.g Ciclev10025621m.g Ciclev10025682m.g Ciclev10025742m.g Ciclev10025754m.g Ciclev10025849m.g Ciclev10025863m.g Ciclev10025891m.g Ciclev10025927m.g Ciclev10025986m.g Ciclev10025993m.g Ciclev10026066m.g Ciclev10026391m.g
Ciclev10026414m.g Ciclev10026574m.g Ciclev10026646m.g Ciclev10026656m.g Ciclev10026667m.g Ciclev10026687m.g Ciclev10026733m.g Ciclev10026744m.g Ciclev10026787m.g Ciclev10026799m.g Ciclev10026842m.g Ciclev10026846m.g Ciclev10026858m.g Ciclev10026883m.g Ciclev10026895m.g Ciclev10026906m.g Ciclev10026927m.g Ciclev10027025m.g Ciclev10027053m.g Ciclev10027074m.g Ciclev10027079m.g Ciclev10027091m.g Ciclev10027100m.g Ciclev10027103m.g Ciclev10027128m.g
Ciclev10027147m.g Ciclev10027163m.g Ciclev10027176m.g Ciclev10027178m.g Ciclev10027227m.g Ciclev10027271m.g Ciclev10027335m.g Ciclev10027369m.g Ciclev10027404m.g Ciclev10027413m.g Ciclev10027425m.g Ciclev10027462m.g Ciclev10027466m.g Ciclev10027474m.g Ciclev10027510m.g Ciclev10027515m.g Ciclev10027520m.g Ciclev10027523m.g Ciclev10027531m.g Ciclev10027538m.g Ciclev10027585m.g Ciclev10027589m.g Ciclev10027602m.g Ciclev10027611m.g Ciclev10027624m.g
Ciclev10027644m.g Ciclev10027646m.g Ciclev10027665m.g Ciclev10027674m.g Ciclev10027686m.g Ciclev10027712m.g Ciclev10027727m.g Ciclev10027750m.g Ciclev10027770m.g Ciclev10027789m.g Ciclev10027790m.g Ciclev10027800m.g Ciclev10027822m.g Ciclev10027845m.g Ciclev10027900m.g Ciclev10027973m.g Ciclev10028007m.g Ciclev10028014m.g Ciclev10028051m.g Ciclev10028110m.g Ciclev10028116m.g Ciclev10028120m.g Ciclev10028134m.g Ciclev10028190m.g Ciclev10028350m.g
Ciclev10028381m.g Ciclev10028386m.g Ciclev10028443m.g Ciclev10028452m.g Ciclev10028494m.g Ciclev10028496m.g Ciclev10028501m.g Ciclev10028621m.g Ciclev10028655m.g Ciclev10028678m.g Ciclev10028715m.g Ciclev10028719m.g Ciclev10028728m.g Ciclev10028766m.g Ciclev10028796m.g Ciclev10028816m.g Ciclev10028887m.g Ciclev10028906m.g Ciclev10028945m.g Ciclev10029000m.g Ciclev10029006m.g Ciclev10029021m.g Ciclev10029044m.g Ciclev10029171m.g Ciclev10029192m.g
Ciclev10029287m.g Ciclev10029377m.g Ciclev10029391m.g Ciclev10029419m.g Ciclev10029501m.g Ciclev10029503m.g Ciclev10029538m.g Ciclev10029559m.g Ciclev10029584m.g Ciclev10029622m.g Ciclev10029633m.g Ciclev10029668m.g Ciclev10029669m.g Ciclev10029706m.g Ciclev10029745m.g Ciclev10029795m.g Ciclev10029807m.g Ciclev10029815m.g Ciclev10029816m.g Ciclev10029834m.g Ciclev10029837m.g Ciclev10029850m.g Ciclev10029854m.g Ciclev10029857m.g Ciclev10029882m.g
Ciclev10029897m.g Ciclev10029919m.g Ciclev10029934m.g Ciclev10029936m.g Ciclev10029951m.g Ciclev10029958m.g Ciclev10029979m.g Ciclev10029985m.g Ciclev10029989m.g Ciclev10029997m.g Ciclev10030031m.g Ciclev10030037m.g Ciclev10030038m.g Ciclev10030058m.g Ciclev10030060m.g Ciclev10030065m.g Ciclev10030080m.g Ciclev10030083m.g Ciclev10030086m.g Ciclev10030108m.g Ciclev10030114m.g Ciclev10030118m.g Ciclev10030126m.g Ciclev10030132m.g Ciclev10030142m.g
Ciclev10030148m.g Ciclev10030156m.g Ciclev10030176m.g Ciclev10030189m.g Ciclev10030193m.g Ciclev10030194m.g Ciclev10030230m.g Ciclev10030238m.g Ciclev10030261m.g Ciclev10030266m.g Ciclev10030278m.g Ciclev10030283m.g Ciclev10030287m.g Ciclev10030289m.g Ciclev10030299m.g Ciclev10030320m.g Ciclev10030325m.g Ciclev10030336m.g Ciclev10030349m.g Ciclev10030364m.g Ciclev10030379m.g Ciclev10030403m.g Ciclev10030427m.g Ciclev10030471m.g Ciclev10030548m.g
Ciclev10030559m.g Ciclev10030560m.g Ciclev10030563m.g Ciclev10030635m.g Ciclev10030649m.g Ciclev10030651m.g Ciclev10030655m.g Ciclev10030667m.g Ciclev10030859m.g Ciclev10030950m.g Ciclev10031032m.g Ciclev10031036m.g Ciclev10031060m.g Ciclev10031102m.g Ciclev10031120m.g Ciclev10031175m.g Ciclev10031208m.g Ciclev10031219m.g Ciclev10031225m.g Ciclev10031248m.g Ciclev10031268m.g Ciclev10031299m.g Ciclev10031331m.g Ciclev10031361m.g Ciclev10031399m.g
Ciclev10031586m.g Ciclev10031602m.g Ciclev10031701m.g Ciclev10031733m.g Ciclev10031790m.g Ciclev10031865m.g Ciclev10031870m.g Ciclev10031872m.g Ciclev10031876m.g Ciclev10031884m.g Ciclev10031900m.g Ciclev10031922m.g Ciclev10031929m.g Ciclev10031950m.g Ciclev10031975m.g Ciclev10032010m.g Ciclev10032012m.g Ciclev10032109m.g Ciclev10032214m.g Ciclev10032244m.g Ciclev10032324m.g Ciclev10032331m.g Ciclev10032343m.g Ciclev10032369m.g Ciclev10032390m.g
Ciclev10032471m.g Ciclev10032493m.g Ciclev10032498m.g Ciclev10032511m.g Ciclev10032559m.g Ciclev10032562m.g Ciclev10032573m.g Ciclev10032615m.g Ciclev10032722m.g Ciclev10032786m.g Ciclev10032804m.g Ciclev10032824m.g Ciclev10032838m.g Ciclev10032858m.g Ciclev10032893m.g Ciclev10032915m.g Ciclev10032983m.g Ciclev10033015m.g Ciclev10033094m.g Ciclev10033150m.g Ciclev10033157m.g Ciclev10033161m.g Ciclev10033190m.g Ciclev10033207m.g Ciclev10033212m.g
Ciclev10033305m.g Ciclev10033310m.g Ciclev10033380m.g Ciclev10033412m.g Ciclev10033437m.g Ciclev10033461m.g Ciclev10033503m.g Ciclev10033520m.g Ciclev10033530m.g Ciclev10033532m.g Ciclev10033591m.g Ciclev10033599m.g Ciclev10033608m.g Ciclev10033618m.g Ciclev10033627m.g Ciclev10033641m.g Ciclev10033653m.g Ciclev10033660m.g Ciclev10033667m.g Ciclev10033686m.g Ciclev10033688m.g Ciclev10033726m.g Ciclev10033732m.g Ciclev10033750m.g Ciclev10033771m.g
Ciclev10033778m.g Ciclev10033788m.g Ciclev10033798m.g Ciclev10033804m.g Ciclev10033818m.g Ciclev10033820m.g Ciclev10033859m.g Ciclev10033918m.g Ciclev10033941m.g Ciclev10033954m.g Ciclev10033960m.g Ciclev10033966m.g Ciclev10033998m.g
